Cytoskeleton organisation > microtubular network > microtubule Tubulin heterodimer formation > gamma-Tubulin Ring Complex (gamma-TuRC) > gamma tubulin component TUG1
Triticum aestivum, MapMan bin assignment (PLAZA 5.0)

Identifier: 20.1.2.1.1
Parent bin: Cytoskeleton organisation > microtubular network > microtubule Tubulin heterodimer formation > gamma-Tubulin Ring Complex (gamma-TuRC)

Genes assigned to this bin (3):
- LOC123038203 (tubulin gamma-2 chain)
- LOC123113327 (tubulin gamma-2 chain)
- LOC123180579 (tubulin gamma-2 chain)
